Glycerophospholipid metabolism in Stenotrophomonas humi

Class: Membrane lipid metabolism. Proteins placed by automatic annotation (unreviewed entries).

Member: glycerol-3-phosphate dehydrogenase [NAD(P)(+)] (EC 1.1.1.94); glycerol-3-phosphate dehydrogenase (NAD(+)) (EC 1.1.1.8). Genes: gpsA (ABB26_10930, A0A0R0CF12)
  sn-glycerol 3-phosphate + NAD(+) = dihydroxyacetone phosphate + NADH + H(+) [RHEA:11092]
  sn-glycerol 3-phosphate + NADP(+) = dihydroxyacetone phosphate + NADPH + H(+) [RHEA:11096]
